# Sulfur relay system - Myxococcus faecalis
KEGG pathway mfae04122
Organism: Myxococcus faecalis (Prokaryotes > Bacteria > Myxococcota > Myxococcus)
The steps and any description are KEGG's general ones. This genome's genes are matched to them by orthology.
Only part of this genome's gene assignments is listed here.
Class: Genetic Information Processing > Folding, sorting and degradation

Interactions and regulation (reference wiring, genes placed by orthology)
  Key: -> activation, -| inhibition, => induced expression, =| repressed expression, --- binding, -+- dissociation, ..> indirect effect, -/- lost interaction, ... state change.
  moaD --- moeB/VZP55_33775 [moeB]
  moaD -> moaD

Genes
  mnmA (VZP55_30620): tRNA-uridine 2-sulfurtransferase [K00566; EC 2.8.1.13]
  thiS (VZP55_29245): sulfur carrier protein [K03154]
  moaC (VZP55_41755): cyclic pyranopterin monophosphate synthase [K03637; EC 4.6.1.17]
  moaA (VZP55_28630): GTP 3',8-cyclase [K03639; EC 4.1.99.22]
  VZP55_33775: HesA/MoeB/ThiF family protein [K21029; EC 2.7.7.80]
  moaD (VZP55_38215): MoaE-MoaD fusion protein [K21142; EC 2.8.1.12]
  moeB (VZP55_38100): sulfur-carrier protein adenylyltransferase/sulfurtransferase [K21147; EC 2.7.7.80, 2.7.7.-, 2.8.1.11, 2.8.1.-]
